Folate biosynthesis - Bradyrhizobium huanghuaihaiense CB3035
KEGG pathway bhua00790
Organism: Bradyrhizobium huanghuaihaiense CB3035
Genes are placed on KEGG's reference pathway by orthology. The organism may not use every step.
Only part of this genome's gene assignments is listed here.
Class: Metabolism > Metabolism of cofactors and vitamins

[Reactions]
  7,8-Dihydroneopterin => 6-(Hydroxymethyl)-7,8-dihydropterin. 7,8-Dihydroneopterin <=> Glycolaldehyde + 6-(Hydroxymethyl)-7,8-dihydropterin (R03504, EC 4.1.2.25). Catalysed by 7,8-dihydroneopterin aldolase/epimerase/oxygenase: folB (N2603_30680).
  6-(Hydroxymethyl)-7,8-dihydropterin => 6-Hydroxymethyl-7,8-dihydropterin diphosphate. ATP + 6-(Hydroxymethyl)-7,8-dihydropterin <=> AMP + 6-Hydroxymethyl-7,8-dihydropterin diphosphate (R03503, EC 2.7.6.3). Catalysed by 2-amino-4-hydroxy-6-hydroxymethyldihydropteridine diphosphokinase: folK (N2603_30685).
  6-(Hydroxymethyl)-7,8-dihydropterin => Dihydropteroate. 6-(Hydroxymethyl)-7,8-dihydropterin + 4-Aminobenzoate <=> Dihydropteroate + H2O (R03066, EC 2.5.1.15). Catalysed by dihydropteroate synthase: folP (N2603_30675).
  6-Hydroxymethyl-7,8-dihydropterin diphosphate => Dihydropteroate. 6-Hydroxymethyl-7,8-dihydropterin diphosphate + 4-Aminobenzoate <=> Diphosphate + Dihydropteroate (R03067, EC 2.5.1.15). Catalysed by dihydropteroate synthase: folP.
  GTP => 2,5-Diamino-6-(5-phospho-D-ribosylamino)pyrimidin-4(3H)-one. GTP + 4 H2O <=> Formate + 2,5-Diamino-6-(5-phospho-D-ribosylamino)pyrimidin-4(3H)-one + 2 Orthophosphate (R00425, EC 3.5.4.25). Catalysed by 3,4-dihydroxy 2-butanone 4-phosphate synthase / GTP cyclohydrolase II: ribB (N2603_33300).
  7-Carboxy-7-carbaguanine => 7-Cyano-7-carbaguanine. 2 ATP + Ammonia + 7-Carboxy-7-carbaguanine <=> 2 AMP + 2 Diphosphate + 7-Cyano-7-carbaguanine (R09978, EC 6.3.4.20). Catalysed by 7-cyano-7-deazaguanine synthase: queC (N2603_22035).
  GTP => (8S)-3',8-Cyclo-7,8-dihydroguanosine 5'-triphosphate. GTP + S-Adenosyl-L-methionine + Reduced acceptor <=> (8S)-3',8-Cyclo-7,8-dihydroguanosine 5'-triphosphate + 5'-Deoxyadenosine + L-Methionine + Acceptor (R09394, EC 4.1.99.22). Catalysed by GTP 3',8-cyclase: moaA (N2603_27440).
  (8S)-3',8-Cyclo-7,8-dihydroguanosine 5'-triphosphate => Precursor Z. (8S)-3',8-Cyclo-7,8-dihydroguanosine 5'-triphosphate + H2O <=> Precursor Z + Diphosphate (R11372, EC 4.6.1.17). Catalysed by cyclic pyranopterin monophosphate synthase: moaC (N2603_21360).
  Molybdopterin => Adenylated molybdopterin. ATP + Molybdopterin <=> Diphosphate + Adenylated molybdopterin (R09726, EC 2.7.7.75). Catalysed by molybdopterin adenylyltransferase: moaB (N2603_33935).
  7,8-Dihydroneopterin => 7,8-Dihydroxanthopterin. 7,8-Dihydroneopterin + Oxygen <=> 7,8-Dihydroxanthopterin + Formate + Glycolaldehyde (R11037, EC 1.13.11.81). Catalysed by 7,8-dihydroneopterin aldolase/epimerase/oxygenase: folB.
  7,8-Dihydroneopterin <=> 7,8-Dihydromonapterin (R11073, EC 5.1.99.8). Catalysed by 7,8-dihydroneopterin aldolase/epimerase/oxygenase: folB.
  Chorismate => 4-Amino-4-deoxychorismate. Chorismate + L-Glutamine <=> 4-Amino-4-deoxychorismate + L-Glutamate (R01716, EC 2.6.1.85). Catalysed by para-aminobenzoate synthetase component II: N2603_37285; para-aminobenzoate synthetase component I: pabB (N2603_37280), pabB (N2603_38600).

[Modules complete in this genome]
  PreQ1 biosynthesis, GTP => 7-Aminomethyl-7-deazaguanine (M00988)
